Lipoprotein biosynthesis (N-acyl transfer) in Brucella daejeonensis

Class: Protein modification. Proteins placed by automatic annotation (unreviewed entries).

Member: apolipoprotein N-acyltransferase (EC 2.3.1.269). Genes: lnt (FHS76_000223, A0A7W9ATM6)
  N-terminal S-1,2-diacyl-sn-glyceryl-L-cysteinyl-[lipoprotein] + a glycerophospholipid = N-acyl-S-1,2-diacyl-sn-glyceryl-L-cysteinyl-[lipoprotein] + a 2-acyl-sn-glycero-3-phospholipid + H(+) [RHEA:48228]
